Pathway: Monobactam biosynthesis - Geomonas oryzisoli
KEGG pathway ger00261
Organism: Geomonas oryzisoli (Prokaryotes > Bacteria > Thermodesulfobacteriota > Geomonas)
Derived from the reference map by orthology, which does not show that the pathway is active here.
Only part of this genome's gene assignments is listed here.
Class: Metabolism > Biosynthesis of other secondary metabolites

## Reactions
  L-Aspartate => 4-Phospho-L-aspartate. ATP + L-Aspartate <=> ADP + 4-Phospho-L-aspartate (R00480, EC 2.7.2.4). Catalysed by aspartate kinase: KP004_13725.
  Sulfate => Adenylyl sulfate. ATP + Sulfate <=> Diphosphate + Adenylyl sulfate (R00529, EC 2.7.7.4). Catalysed by bifunctional enzyme CysN/CysC: KP004_14760; sulfate adenylyltransferase subunit 1: cysN (KP004_10740), KP004_12080; sulfate adenylyltransferase subunit 2: cysD (KP004_10745), KP004_12085, KP004_14755.
  Pyruvate + L-Aspartate 4-semialdehyde => (2S,4S)-4-Hydroxy-2,3,4,5-tetrahydrodipicolinate. L-Aspartate 4-semialdehyde + Pyruvate <=> (2S,4S)-4-Hydroxy-2,3,4,5-tetrahydrodipicolinate + H2O (R10147, EC 4.3.3.7). Catalysed by 4-hydroxy-tetrahydrodipicolinate synthase: dapA (KP004_19560).
  (2S,4S)-4-Hydroxy-2,3,4,5-tetrahydrodipicolinate => 2,3,4,5-Tetrahydrodipicolinate. 2,3,4,5-Tetrahydrodipicolinate + NAD+ + H2O <=> (2S,4S)-4-Hydroxy-2,3,4,5-tetrahydrodipicolinate + NADH + H+ (R04198, EC 1.17.1.8). Catalysed by 4-hydroxy-tetrahydrodipicolinate reductase: KP004_17580, dapB (KP004_19555).
  (2S,4S)-4-Hydroxy-2,3,4,5-tetrahydrodipicolinate => 2,3,4,5-Tetrahydrodipicolinate. 2,3,4,5-Tetrahydrodipicolinate + NADP+ + H2O <=> (2S,4S)-4-Hydroxy-2,3,4,5-tetrahydrodipicolinate + NADPH + H+ (R04199, EC 1.17.1.8). Catalysed by 4-hydroxy-tetrahydrodipicolinate reductase: KP004_17580, dapB.

## Other genes on the map
  KP004_15735: aspartate-semialdehyde dehydrogenase [K00133; EC 1.2.1.11]
  asd (KP004_15740): aspartate-semialdehyde dehydrogenase [K00133; EC 1.2.1.11]
